Organism: Bradyrhizobium daqingense. Proteins placed by automatic annotation (unreviewed entries).

Member: tRNA (guanine(46)-N(7))-methyltransferase (EC 2.1.1.33). Genes: trmB (IQ17_02158, A0A562LJN2)
  guanosine(46) in tRNA + S-adenosyl-L-methionine = N(7)-methylguanosine(46) in tRNA + S-adenosyl-L-homocysteine [RHEA:42708]

Pathway: N(7)-methylguanine-tRNA biosynthesis (trna modification) in Bradyrhizobium daqingense.
